UMP biosynthesis via de novo pathway in Nonomuraea soli

Class: Pyrimidine metabolism. Proteins placed by automatic annotation (unreviewed entries).

Sub-pathway: (S)-dihydroorotate from bicarbonate
Step 1 of 3: carbamoyl-phosphate synthase (glutamine-hydrolyzing) (EC 6.3.5.5); glutaminase (EC 3.5.1.2). Genes: carA (HNR30_000955, A0A7W0CED0), carA (HNR30_002484, A0A7W0HPR8)
  hydrogencarbonate + L-glutamine + 2 ATP + H2O = carbamoyl phosphate + L-glutamate + 2 ADP + phosphate + 2 H(+) [RHEA:18633]
  L-glutamine + H2O = L-glutamate + NH4(+) [RHEA:15889]
Step 1 of 3: carbamoyl-phosphate synthase (glutamine-hydrolyzing) (EC 6.3.5.5); carbamoyl-phosphate synthase (ammonia) (EC 6.3.4.16). Genes: carB (HNR30_000956, A0A7W0CEH0), carB (HNR30_002485, A0A7W0HPQ9)
  hydrogencarbonate + L-glutamine + 2 ATP + H2O = carbamoyl phosphate + L-glutamate + 2 ADP + phosphate + 2 H(+) [RHEA:18633]
  hydrogencarbonate + NH4(+) + 2 ATP = carbamoyl phosphate + 2 ADP + phosphate + 2 H(+) [RHEA:18029]
Step 2 of 3: aspartate carbamoyltransferase (EC 2.1.3.2). Genes: pyrB (HNR30_000953, A0A7W0CEC1)
  carbamoyl phosphate + L-aspartate = N-carbamoyl-L-aspartate + phosphate + H(+) [RHEA:20013]
Step 3 of 3: dihydroorotase (EC 3.5.2.3). Genes: pyrC (HNR30_000954, A0A7W0CEM5)
  (S)-dihydroorotate + H2O = N-carbamoyl-L-aspartate + H(+) [RHEA:24296]

Sub-pathway: orotate from (S)-dihydroorotate (quinone route)
Step 1 of 1: dihydroorotate dehydrogenase (quinone) (EC 1.3.5.2). Genes: pyrD (HNR30_008997, A0A7W0HVW6)
  (S)-dihydroorotate + a quinone = orotate + a quinol [RHEA:30187]

Sub-pathway: UMP from orotate
Step 1 of 2: orotate phosphoribosyltransferase (EC 2.4.2.10). Genes: pyrE (HNR30_002878, A0A7W0CHX7)
  orotidine 5'-phosphate + diphosphate = orotate + 5-phospho-alpha-D-ribose 1-diphosphate [RHEA:10380]
Step 2 of 2: orotidine-5'-phosphate decarboxylase (EC 4.1.1.23). Genes: pyrF (HNR30_000959, A0A7W0CEF2), HNR30_002594 (A0A7W0CHF7), HNR30_006439 (A0A7W0CPW6)
  orotidine 5'-phosphate + H(+) = UMP + CO2 [RHEA:11596]

Not placed at a step:
Member. Genes: pyrD (HNR30_000958, A0A7W0CED1), pyrD (HNR30_002603, A0A7W0HPZ0)
  (S)-dihydroorotate + A = orotate + AH2 [RHEA:18073]
